MapMan bin: Vesicle trafficking > endocytic trafficking > ubiquitylated cargo adaptation > cargo deubiquitination > deubiquitinase (AMSH)
Species: Allium sativum
Database: MapMan bin assignment (PLAZA 5.0)
Identifier: 22.4.3.2.1
Parent bin: Vesicle trafficking > endocytic trafficking > ubiquitylated cargo adaptation > cargo deubiquitination

Genes assigned to this bin (3):
- Asa2G06331
- Asa5G05884
- Asa8G05550
